Lipoic acid metabolism - Desulfobacca acetoxidans
KEGG pathway dao00785
Organism: Desulfobacca acetoxidans (Prokaryotes > Bacteria > Thermodesulfobacteriota > Desulfobacca)
The steps and any description are KEGG's general ones. This genome's genes are matched to them by orthology.
Only part of this genome's gene assignments is listed here.
Class: Metabolism > Metabolism of cofactors and vitamins

Pyruvate oxidation, pyruvate => acetyl-CoA (module M00307, complete in this genome)
1) Pyruvate + Thiamin diphosphate => 2-(alpha-Hydroxyethyl)thiamine diphosphate. Pyruvate + Thiamin diphosphate <=> 2-(alpha-Hydroxyethyl)thiamine diphosphate + CO2 (R00014, EC 1.2.4.1). Catalysed by pyruvate dehydrogenase E1 component subunit alpha: Desac_0253; pyruvate dehydrogenase E1 component subunit beta: Desac_0252.
2) 2-(alpha-Hydroxyethyl)thiamine diphosphate + Enzyme N6-(lipoyl)lysine <=> [Dihydrolipoyllysine-residue acetyltransferase] S-acetyldihydrolipoyllysine + Thiamin diphosphate (R03270, EC 1.2.4.1). Catalysed by pyruvate dehydrogenase E1 component subunit alpha: Desac_0253; pyruvate dehydrogenase E1 component subunit beta: Desac_0252.
3) [Dihydrolipoyllysine-residue acetyltransferase] S-acetyldihydrolipoyllysine => Acetyl-CoA + Enzyme N6-(dihydrolipoyl)lysine. Acetyl-CoA + Enzyme N6-(dihydrolipoyl)lysine <=> CoA + [Dihydrolipoyllysine-residue acetyltransferase] S-acetyldihydrolipoyllysine (R02569, EC 2.3.1.12). Catalysed by pyruvate dehydrogenase E2 component (dihydrolipoyllysine-residue acetyltransferase): Desac_2889.
- Alternative to steps 1-3: Pyruvate => Acetyl-CoA. Pyruvate + CoA + NAD+ <=> Acetyl-CoA + CO2 + NADH + H+ (R00209, EC 1.2.1.104). Catalysed by pyruvate dehydrogenase E1 component subunit alpha: Desac_0253; pyruvate dehydrogenase E1 component subunit beta: Desac_0252; pyruvate dehydrogenase E2 component (dihydrolipoyllysine-residue acetyltransferase): Desac_2889. Alternatively: 2 Reduced ferredoxin + Acetyl-CoA + CO2 + 2 H+ <=> 2 Oxidized ferredoxin + Pyruvate + CoA (R01196, EC 1.2.7.1). Catalysed by pyruvate ferredoxin oxidoreductase alpha subunit: Desac_1354; pyruvate ferredoxin oxidoreductase beta subunit: Desac_1353; pyruvate ferredoxin oxidoreductase delta subunit: Desac_1355; pyruvate ferredoxin oxidoreductase gamma subunit: Desac_1356; pyruvate-ferredoxin/flavodoxin oxidoreductase: Desac_0544. Alternatively: Pyruvate + CoA + Oxidized flavodoxin <=> Acetyl-CoA + CO2 + Reduced flavodoxin (R10866, EC 1.2.8.1). Catalysed by pyruvate-ferredoxin/flavodoxin oxidoreductase: Desac_0544.
4) Enzyme N6-(dihydrolipoyl)lysine <=> Enzyme N6-(lipoyl)lysine. Reaction R07618.

Lipoic acid biosynthesis, plants and bacteria, octanoyl-ACP => dihydrolipoyl-E2/H (module M00881, partly present)
1) Octanoyl-[acp] => [Lipoyl-carrier protein E2]-N6-octanoyl-L-lysine. Reaction R12427.
2) [Lipoyl-carrier protein E2]-N6-octanoyl-L-lysine => Enzyme N6-(dihydrolipoyl)lysine. [Lipoyl-carrier protein E2]-N6-octanoyl-L-lysine + [Fe-S] cluster scaffold protein carrying a [4Fe-4S]2+ cluster + 2 S-Adenosyl-L-methionine + 2 Reduced [2Fe-2S] ferredoxin + 8 H+ <=> Enzyme N6-(dihydrolipoyl)lysine + [Fe-S] cluster scaffold protein + 2 Hydrogen sulfide + 4 Fe2+ + 2 L-Methionine + 2 5'-Deoxyadenosine + 2 Oxidized [2Fe-2S] ferredoxin (R12423, EC 2.8.1.8). Catalysed by lipoyl synthase: Desac_0607.
3) From the substrate of step 1: Octanoyl-[acp] => [Glycine cleavage system H]-N6-octanoyl-L-lysine. Octanoyl-[acp] + Glycine cleavage system H <=> [Glycine cleavage system H]-N6-octanoyl-L-lysine + Acyl-carrier protein (R12428, EC 2.3.1.181). Catalysed by lipoyl(octanoyl) transferase: Desac_2304.
4) [Glycine cleavage system H]-N6-octanoyl-L-lysine => Dihydrolipoylprotein. [Glycine cleavage system H]-N6-octanoyl-L-lysine + [Fe-S] cluster scaffold protein carrying a [4Fe-4S]2+ cluster + 2 S-Adenosyl-L-methionine + 2 Reduced [2Fe-2S] ferredoxin + 8 H+ <=> Dihydrolipoylprotein + [Fe-S] cluster scaffold protein + 2 Hydrogen sulfide + 4 Fe2+ + 2 L-Methionine + 2 5'-Deoxyadenosine + 2 Oxidized [2Fe-2S] ferredoxin (R12424, EC 2.8.1.8). Catalysed by lipoyl synthase: Desac_0607.

Other genes on the map
- Desac_2560: Glycine cleavage system H protein [K02437]

Modules complete in this genome
- Pyruvate oxidation, pyruvate => acetyl-CoA (M00307)
